Clusters of the STRING functional association network
Organism: Equus caballus
Each line gives the genes, then the name.

FSTL5, PXYLP1, TMEM169, NKAIN3, PRELID2, NKAIN4 -> Mixed, incl. Na,K-Atpase Interacting protein, and Regulation of heparan sulfate proteoglycan biosynthetic process
BHLHA15, ZFAND3, ZNF25, UCKL1, LBHD1 -> Mixed, incl. LBH domain, and Glandular epithelial cell maturation
PRELID3B, TRIAP1, PRELID1, RBM18, PRELID3A -> Slowmo/Ups family, and TP53 Regulates Transcription of Genes Involved in Cytochrome C Release
SPATA6, FBXL15, SHISA3, SPIN4, PRND, LRRN4CL, FBXW2, HRH4, LOC100146447, PAK1IP1, KLHL5, HTATSF1, N4BP2, MMP19, DGKA, PTPRCAP, TMEM87B, FBXO38, NID1, C3H4orf19, CPED1, FAM214B, PREX2, NIPAL1, MAMSTR, BEND4, SLC10A4, KLF3, YIPF7, ZNF174, FABP12, SLC30A5, OCIAD1, FRYL, PDCL2, NFXL1, IMPACT, SAPCD2, SPATA18, RBM47, ENSECAP00000032446, DCUN1D4, BVES, PIK3AP1, C2CD5, LRRC66, TMEM45B, TMEM156, KCTD8, APBB2, SMIM14, LOC111776011 -> Mostly uncharacterized, incl. F-box domain, and Prion
SPATA6, FBXL15, SHISA3, PRND, FBXW2, HRH4, LOC100146447, PAK1IP1, KLHL5, HTATSF1, N4BP2, MMP19, FBXO38, NID1, C3H4orf19, CPED1, NIPAL1, MAMSTR, BEND4, SLC10A4, KLF3, YIPF7, OCIAD1, FRYL, PDCL2, NFXL1, IMPACT, SPATA18, RBM47, DCUN1D4, LRRC66, TMEM156, KCTD8, APBB2, SMIM14 -> Mostly uncharacterized, incl. F-box domain, and Prion
FBXL15, SHISA3, FBXW2, PAK1IP1, KLHL5, HTATSF1, N4BP2, FBXO38, C3H4orf19, CPED1, MAMSTR, BEND4, KLF3, YIPF7, PDCL2, RBM47, LRRC66, TMEM156, KCTD8, APBB2, SMIM14 -> Mostly uncharacterized, incl. F-box domain, and CUE domain
SHISA3, KLHL5, N4BP2, C3H4orf19, BEND4, KLF3, YIPF7, PDCL2, LRRC66, TMEM156, KCTD8, APBB2, SMIM14 -> Mostly uncharacterized, incl. CUE domain, and Protein Yip1/4-like
SHISA3, BEND4, YIPF7, PDCL2, LRRC66, KCTD8 -> Mixed, incl. Protein Yip1/4-like, and Phosducin
KLHL5, N4BP2, KLF3, TMEM156, APBB2 -> Mixed, incl. CUE domain, and Amyloid beta precursor protein binding family B member 1/2/3
FBXL15, FBXW2, PAK1IP1, HTATSF1, FBXO38 -> F-box domain, and U2 snRNP
SPATA6, PRND, HRH4, LOC100146447, MMP19, NID1, NIPAL1, SLC10A4, OCIAD1, FRYL, NFXL1, IMPACT, SPATA18, DCUN1D4 -> Mostly uncharacterized, incl. Prion, and SPATA6 family
NIPAL1, SLC10A4, OCIAD1, FRYL, NFXL1, DCUN1D4 -> Mixed, incl. Protein furry/Tao3/Mor2, and Repressor of transcription
SPATA6, PRND, MMP19, NID1, SPATA18 -> Mixed, incl. Prion, and SPATA6 family
SUPT7L, TADA1, TAF5L, TAF6L, ENSECAP00000038971 -> SAGA complex
SPIN4, LRRN4CL, DGKA, PTPRCAP, TMEM87B, FAM214B, PREX2, ZNF174, FABP12, SLC30A5, SAPCD2, ENSECAP00000032446, BVES, PIK3AP1, C2CD5, TMEM45B, LOC111776011 -> Mostly uncharacterized, incl. DBB domain, and Atos-like, C-terminal
LRRN4CL, PREX2, FABP12, SAPCD2, BVES, TMEM45B -> Mixed, incl. Transmembrane protein 45, and Sinoatrial node cell development
SPIN4, DGKA, TMEM87B, FAM214B, ENSECAP00000032446, C2CD5 -> Mixed, incl. Atos-like, C-terminal, and Germ cell-less protein-like
GPR132, RSRP1, TBATA, TMEM50B, TMEM50A, LEPROT, SMIM19 -> Mixed, incl. Uncharacterised protein family UPF0220, and Vps55/LEPROT
LOC111769342, DEAF1, ZNF793, ZFP30, FBXO48, LOC100062166, SLC35E4, LOC100068087, TMEM232, F7CUZ8_HORSE, ZNF18, KLHL11, LOC111769342-2, OSR1, OR8B4, ENSECAP00000039129, ZNF630, LOC100071590, TTC23L -> Mostly uncharacterized, incl. Short-term memory, and Kidney mesenchyme morphogenesis
DEAF1, ZNF793, ZFP30, FBXO48, LOC100062166, SLC35E4, LOC100068087, F7CUZ8_HORSE, ZNF18, KLHL11, OSR1, OR8B4, LOC100071590 -> Mostly uncharacterized, incl. Kidney mesenchyme morphogenesis, and F-box only protein FBXO9/FBXO48
DEAF1, FBXO48, LOC100068087, ZNF18, OSR1, OR8B4 -> Mixed, incl. Kidney mesenchyme morphogenesis, and F-box only protein FBXO9/FBXO48
LOC111769342, TMEM232, LOC111769342-2, ENSECAP00000039129, ZNF630, TTC23L -> Mixed, incl. Short-term memory, and Tetratricopeptide repeat protein TTC23/TTC23L
DUSP13, CCDC152, ARMCX3, CKAP4, SLC2A13, LOC111767443, RHBDD1, TMEM116, FBXL21P, SLC25A48, TMEM214, KBTBD12, TMEM129, TMEM161A, CCDC14, IPO11, ZDHHC2, IMMP2L, TBC1D24, PIBF1, DPY19L1, TXNDC15, LRRC19, HTR1E, CPNE4, FNDC5, TPPP, BCO2, POPDC2, TAFA2, TM2D3, KBTBD2, DPP9, TMEM161B, C12H11orf68, P4HTM, ZNF704, KLHL31, CRTAM, TTC23, HEATR9, FAM92B, KIAA0513, SMIM17, METRNL, ERICH1, KLHL36, NAALADL2, IQCF3, SBF2, FAM155A, FAM13A, VPS13B, ZNF596, TRMT11, TMEM244, TMEM117, TDRP, PCSK6 -> Mostly uncharacterized, incl. Kelch repeat, and Transmembrane protein 161A/B
ARMCX3, CKAP4, SLC2A13, LOC111767443, RHBDD1, TMEM116, FBXL21P, SLC25A48, TMEM214, KBTBD12, TMEM129, TMEM161A, CCDC14, IPO11, ZDHHC2, IMMP2L, TBC1D24, PIBF1, TXNDC15, LRRC19, HTR1E, CPNE4, BCO2, POPDC2, TAFA2, TM2D3, KBTBD2, DPP9, TMEM161B, ZNF704, KLHL31, CRTAM, TTC23, HEATR9, FAM92B, KIAA0513, SMIM17, ERICH1, KLHL36, NAALADL2, SBF2, FAM155A, FAM13A, VPS13B, ZNF596, TRMT11, TMEM117, TDRP, PCSK6 -> Mostly uncharacterized, incl. Kelch repeat, and Transmembrane protein 161A/B
SLC2A13, LOC111767443, FBXL21P, SLC25A48, KBTBD12, TMEM129, CCDC14, IMMP2L, TBC1D24, PIBF1, TXNDC15, CPNE4, BCO2, TAFA2, TMEM161B, CRTAM, TTC23, HEATR9, FAM92B, KIAA0513, ERICH1, KLHL36, NAALADL2, SBF2, FAM155A, VPS13B, ZNF596, TMEM117, TDRP -> Mostly uncharacterized, incl. Positive regulation of natural killer cell mediated cytotoxicity directed against tumor cell target, and Protein localization to centrosome
SLC2A13, LOC111767443, KBTBD12, TMEM129, IMMP2L, TBC1D24, PIBF1, BCO2, TAFA2, TMEM161B, CRTAM, HEATR9, NAALADL2, FAM155A, VPS13B, TMEM117 -> Mostly uncharacterized, incl. Positive regulation of natural killer cell mediated cytotoxicity directed against tumor cell target, and Inositol transporters
SLC2A13, KBTBD12, TMEM129, IMMP2L, TBC1D24, TAFA2, TMEM161B, NAALADL2, FAM155A, VPS13B, TMEM117 -> Mostly uncharacterized, incl. Inositol transporters, and Transmembrane protein 161A/B
SLC2A13, KBTBD12, IMMP2L, TMEM161B, TMEM117 -> Mixed, incl. Inositol transporters, and Transmembrane protein 161A/B
LOC111767443, PIBF1, BCO2, CRTAM, HEATR9 -> Positive regulation of natural killer cell mediated cytotoxicity directed against tumor cell target, and Terpene catabolic process
FBXL21P, SLC25A48, CCDC14, TXNDC15, CPNE4, TTC23, FAM92B, KIAA0513, ERICH1, KLHL36, SBF2, ZNF596, TDRP -> Mostly uncharacterized, incl. FAM92 protein, and SBF1/SBF2 domain
CCDC14, CPNE4, FAM92B, KIAA0513, KLHL36, SBF2 -> Mixed, incl. FAM92 protein, and SBF1/SBF2 domain
ARMCX3, CKAP4, RHBDD1, TMEM116, TMEM214, TMEM161A, IPO11, ZDHHC2, LRRC19, HTR1E, POPDC2, TM2D3, KBTBD2, DPP9, ZNF704, KLHL31, SMIM17, FAM13A, TRMT11, PCSK6 -> Mostly uncharacterized, incl. GCR1-cAMP receptor, and Transmembrane protein 161A/B
ARMCX3, CKAP4, RHBDD1, TMEM214, TMEM161A, ZDHHC2, LRRC19, POPDC2, KLHL31, SMIM17, TRMT11 -> Mostly uncharacterized, incl. Transmembrane protein 161A/B, and Leucine-rich repeat family 19 TM domain
CKAP4, RHBDD1, TMEM161A, ZDHHC2, POPDC2, KLHL31 -> Mixed, incl. Transmembrane protein 161A/B, and Popeye protein
ARMCX3, TMEM214, LRRC19, SMIM17, TRMT11 -> Mixed, incl. Leucine-rich repeat family 19 TM domain, and Ribosomal RNA large subunit methyltransferase K/L-like, FLD domain
TMEM116, IPO11, HTR1E, TM2D3, DPP9, ZNF704, FAM13A, PCSK6 -> Mixed, incl. GCR1-cAMP receptor, and Dipeptidyl peptidase 8 /9 ,N-terminal
DUSP13, CCDC152, DPY19L1, FNDC5, TPPP, C12H11orf68, P4HTM, METRNL, IQCF3, TMEM244 -> Mixed, incl. p25-alpha , and Integral membrane protein SYS1-related
CCDC152, DPY19L1, FNDC5, P4HTM, METRNL -> Mixed, incl. Dpy-19/Dpy-19-like, and Prolyl 4-hydroxylase
FAM53C, GREM1, PPM1N, LOC100072184, GLCCI1, RNF169, BRI3BP, DYRK2, DCAF7, PPM1B, ZC3HC1, FAM76A, FGD6, ABHD14B, NDRG2, SIPA1L3, NFKBIL1, CLNK, RNH1, LOC100629714, AVEN, NDRG1, NBEAL1, FCER2, ICA1, FAM117B, VOPP1, ENSECAP00000032212, FAM76B, HASPIN, TMEM207, ENSECAP00000044567, DYRK1A, DYRK1B, PIM3, GCSAM, DYRK4, GOLPH3, PRAM1 -> Mostly uncharacterized, incl. FAM76 protein, and Dual specificity tyrosine-phosphorylation-regulated kinase 1A/1B, catalytic domain
FAM53C, GREM1, PPM1N, GLCCI1, RNF169, DYRK2, DCAF7, PPM1B, ZC3HC1, FAM76A, FGD6, NDRG2, SIPA1L3, CLNK, AVEN, NDRG1, NBEAL1, FCER2, ICA1, FAM117B, FAM76B, HASPIN, DYRK1A, DYRK1B, PIM3, GCSAM, GOLPH3, PRAM1 -> Mostly uncharacterized, incl. FAM76 protein, and Dual specificity tyrosine-phosphorylation-regulated kinase 1A/1B, catalytic domain
